Organism: Marinomonas fungiae. Proteins placed by automatic annotation (unreviewed entries).

Sub-pathway: glutaryl-CoA from L-lysine
Step 6 of 6: dihydrolipoyllysine-residue succinyltransferase (EC 2.3.1.61). Genes: Ga0061065_101167 (A0A0K6IGU0)
  N(6)-[(R)-dihydrolipoyl]-L-lysyl-[protein] + succinyl-CoA = N(6)-[(R)-S(8)-succinyldihydrolipoyl]-L-lysyl-[protein] + CoA [RHEA:15213]

Pathway: L-lysine degradation via saccharopine pathway (amino-acid degradation) in Marinomonas fungiae.
